L-lysine biosynthesis via DAP pathway in Colletotrichum gloeosporioides

Class: Amino-acid biosynthesis. Proteins placed by automatic annotation (unreviewed entries).

Sub-pathway: (S)-tetrahydrodipicolinate from L-aspartate
Step 2 of 4: aspartate-semialdehyde dehydrogenase (EC 1.2.1.11). Genes: GCG54_00012508 (A0A8H4CDZ2)
  L-aspartate 4-semialdehyde + phosphate + NADP(+) = 4-phospho-L-aspartate + NADPH + H(+) [RHEA:24284]
